A KEGG organism pathway
Organism: Pelagibacterium halotolerans (Prokaryotes > Bacteria > Alphaproteobacteria > Pelagibacterium)
Derived from the reference map by orthology, which does not show that the pathway is active here.

Reaction sequence 1 (genes listed for only part of it):
1) Acetyl-CoA => Pyruvate. Reaction R01196 or R10866. No gene is listed for this step.
2) Pyruvate => Phosphoenolpyruvate. ATP + Pyruvate + Orthophosphate <=> AMP + Phosphoenolpyruvate + Diphosphate (R00206, EC 2.7.9.1). Catalysed by pyruvate, orthophosphate dikinase: KKY_556.
3) Phosphoenolpyruvate => Oxaloacetate. Reaction R00345. No gene is listed for this step.
* Alternative to steps 2-3: Pyruvate => Oxaloacetate. ATP + Pyruvate + HCO3- <=> ADP + Orthophosphate + Oxaloacetate (R00344, EC 6.4.1.1). Catalysed by pyruvate carboxylase: KKY_3055.
4) Oxaloacetate => (S)-Malate. (S)-Malate + NAD+ <=> Oxaloacetate + NADH + H+ (R00342, EC 1.1.1.37). Catalysed by malate dehydrogenase: KKY_3192.
5) (S)-Malate <=> Fumarate. (S)-Malate <=> Fumarate + H2O (R01082, EC 4.2.1.2). Catalysed by fumarate hydratase, class II: KKY_3044.
6) Fumarate <=> Succinate. Quinone + Succinate <=> Hydroquinone + Fumarate (R02164, EC 1.3.5.1). Catalysed by succinate dehydrogenase flavoprotein subunit: KKY_3199; succinate dehydrogenase iron-sulfur subunit: KKY_3198; succinate dehydrogenase cytochrome b subunit: KKY_3201; succinate dehydrogenase membrane anchor subunit: KKY_3200.
7) Succinate => Succinyl-CoA. ATP + Succinate + CoA <=> ADP + Orthophosphate + Succinyl-CoA (R00405, EC 6.2.1.5). Catalysed by succinyl-CoA synthetase alpha subunit: KKY_3190; succinyl-CoA synthetase beta subunit: KKY_3191.
8) Succinyl-CoA => 2-Oxoglutarate. Reaction R01197. No gene is listed for this step.
9) 2-Oxoglutarate => Isocitrate. Isocitrate + NADP+ <=> 2-Oxoglutarate + CO2 + NADPH + H+ (R00267, EC 1.1.1.42). Catalysed by isocitrate dehydrogenase: KKY_1841.
10) Isocitrate => cis-Aconitate. Isocitrate <=> cis-Aconitate + H2O (R01900, EC 4.2.1.3). Catalysed by aconitate hydratase: KKY_3296.
11) cis-Aconitate => Citrate. Citrate <=> cis-Aconitate + H2O (R01325, EC 4.2.1.3). Catalysed by aconitate hydratase: KKY_3296.
12) Citrate => (3S)-Citryl-CoA. Reaction R01322. No gene is listed for this step.
13) (3S)-Citryl-CoA => Oxaloacetate + Acetyl-CoA. Reaction R00354. No gene is listed for this step.

Further reactions:
* Acetyl-CoA => Malonyl-CoA. ATP + Acetyl-CoA + HCO3- <=> ADP + Orthophosphate + Malonyl-CoA (R00742, EC 6.4.1.2). Catalysed by acetyl-CoA carboxylase, biotin carboxylase subunit: KKY_1554; acetyl-CoA carboxylase carboxyl transferase subunit alpha: KKY_2915; acetyl-CoA carboxylase carboxyl transferase subunit beta: KKY_3497; acetyl-CoA carboxylase biotin carboxyl carrier protein: KKY_1553.
* (S)-Methylmalonyl-CoA => (R)-Methylmalonyl-CoA. (R)-Methylmalonyl-CoA <=> (S)-Methylmalonyl-CoA (R02765, EC 5.1.99.1). Catalysed by methylmalonyl-CoA/ethylmalonyl-CoA epimerase: KKY_2211.
* (R)-Methylmalonyl-CoA <=> Succinyl-CoA (R00833, EC 5.4.99.2). Catalysed by methylmalonyl-CoA mutase: KKY_2212.
* Acetoacetyl-CoA => Acetyl-CoA. 2 Acetyl-CoA <=> CoA + Acetoacetyl-CoA (R00238, EC 2.3.1.9). Catalysed by acetyl-CoA C-acetyltransferase: KKY_2317, KKY_2324, KKY_2524.
* 10-Formyltetrahydrofolate => 5,10-Methenyltetrahydrofolate. 5,10-Methenyltetrahydrofolate + H2O <=> 10-Formyltetrahydrofolate + H+ (R01655, EC 3.5.4.9). Catalysed by methylenetetrahydrofolate dehydrogenase (NADP+) / methenyltetrahydrofolate cyclohydrolase: KKY_2295.
* 5,10-Methenyltetrahydrofolate => 5,10-Methylenetetrahydrofolate. 5,10-Methylenetetrahydrofolate + NADP+ <=> 5,10-Methenyltetrahydrofolate + NADPH (R01220, EC 1.5.1.5). Catalysed by methylenetetrahydrofolate dehydrogenase (NADP+) / methenyltetrahydrofolate cyclohydrolase: KKY_2295.
* 5,10-Methylenetetrahydrofolate => 5-Methyltetrahydrofolate. 5-Methyltetrahydrofolate + NAD+ <=> 5,10-Methylenetetrahydrofolate + NADH + H+ (R07168, EC 1.5.1.54). Catalysed by methylenetetrahydrofolate reductase (NADH): KKY_2011.
* Acetate => Acetyl-CoA. ATP + Acetate + CoA <=> AMP + Diphosphate + Acetyl-CoA (R00235, EC 6.2.1.1). Catalysed by acetyl-CoA synthetase: KKY_1698, KKY_1911.

Name of this pathway: Carbon fixation pathways in prokaryotes - Pelagibacterium halotolerans
KEGG pathway phl00720
Class: Metabolism > Energy metabolism

Carbon fixation is an important pathway for autotrophs living in various environments. Plants and cyanobacteria fix CO2 as organic compounds using solar energy mainly by the reductive pentose phosphate cycle (also called Calvin cycle, Calvin-Benson cycle, or Calvin-Benson-Bassham cycle). There are, at least, five additional carbon fixation pathways known to exist in autotrophic bacteria and archaea, which differ in reducing compounds, energy source, and oxygen sensitivity of enzymes. (i) The reductive citric acid cycle (Arnon-Buchanan cycle) is found in microaerophiles and anaerobes, such as green sulfur bacteria. In one complete turn of this cycle, four molecules of CO2 are fixed by the enzymes that are sensitive to oxygen, resulting in the production of one molecule of oxaloacetate, which is itself an intermediate of the cycle. (ii) The reductive acetyl-CoA pathway (Wood-Ljungdahl pathway) is found in strictly anaerobic bacteria and archaea (Proteobacteria, Planctomycetes, Spirochaetes, and Euryarchaeota), some of which are methane-forming. A bifunctional enzyme, carbon monoxide dehydrogenase/acetyl-CoA synthase, catalyzes the reactions from CO2 to CO and from CO2 to a methyl group, and then to generate acetyl-CoA. (iii) The 3-hydroxypropionate bicycle is found in some green non-sulphur bacteria of the family Chloroflexaceae. In one complete turn of this bicycle, three molecules of bicarbonate are converted into one molecule of pyruvate. In addition, this bicycle provides the secondary benefit of useful intermediates for biosynthesis: acetyl-CoA, glyoxylate, and succinyl-CoA. (iv) The hydroxypropionate-hydroxybutyrate cycle is found in aerobic Crenarchaeota, Acidianus, Metallosphaera, and Sulfolobales. Some of the intermediates and the carboxylation reactions are the same as in the 3-hydroxypropionate bicycle. One complete turn of this cycle generates two molecules of acetyl-CoA, one of which is reutilized in the the cycle and the other is removed for cell material biosynthesis. (v) The dicarboxylate-hydroxybutyrate cycle was named after its intermediates: succinate (a kind of dicarboxylate) and hydroxybutyrate. This cycle has been found only in Ignicoccus hospitals, a strictly anaerobic hyperthermophilic archaea. Recent genome study suggests that this cycle may exist in Desulfurococcales (to which Ignicoccus belongs) and Thermoproteales (a taxon close to the origin of archaea). The first half of the cycle, from acetyl-CoA to succinate-CoA, corresponds to the reductive citric acid cycle and the latter half of the cycle, from succinate-CoA to two molecules of acetyl-CoA, corresponds to the hydroxypropionate-hydroxybutyrate cycle.
